A KEGG organism pathway
Organism: Ruditapes philippinarum (Manila clam) (Eukaryotes > Animals > other Protostomes > Mollusks)
Genes are placed on KEGG's reference pathway by orthology. The organism may not use every step.

[Genes]
  132730266: beta-galactosidase-like isoform X1 [K12309; EC 3.2.1.23]
  132721411: beta-hexosaminidase subunit alpha-like [K12373; EC 3.2.1.52]
  132721412: beta-hexosaminidase subunit beta-like [K12373; EC 3.2.1.52]
  132746686: LOW QUALITY PROTEIN: beta-hexosaminidase subunit beta-like [K12373; EC 3.2.1.52]
  132750412: uncharacterized protein LOC132750412 isoform X1 [K12373; EC 3.2.1.52]
  132724393: hexosaminidase D-like isoform X1 [K14459; EC 3.2.1.52]
  132731174: hexosaminidase D-like [K14459; EC 3.2.1.52]
  132750893: alpha-mannosidase 2C1-like isoform X1 [K01191; EC 3.2.1.24]
  132715826: lysosomal alpha-mannosidase-like [K12311; EC 3.2.1.24]
  132735146: lysosomal alpha-mannosidase-like isoform X1 [K12311; EC 3.2.1.24]
  132748209: beta-mannosidase-like [K01192; EC 3.2.1.25]
  132759488: beta-mannosidase-like [K01192; EC 3.2.1.25]
  132739066: cytosolic endo-beta-N-acetylglucosaminidase-like [K01227; EC 3.2.1.96]
  132730874: alpha-L-fucosidase-like isoform X1 [K01206; EC 3.2.1.51]
  132733609: alpha-L-fucosidase-like [K01206; EC 3.2.1.51]
  132715363: N(4)-(Beta-N-acetylglucosaminyl)-L-asparaginase- like [K01444; EC 3.5.1.26]
  132734078: N(4)-(Beta-N-acetylglucosaminyl)-L-asparaginase- like [K01444; EC 3.5.1.26]
  132734080: N(4)-(Beta-N-acetylglucosaminyl)-L-asparaginase- like [K01444; EC 3.5.1.26]
  132727663: lysosomal acid glucosylceramidase-like [K01201; EC 3.2.1.45]
  132727905: lysosomal acid glucosylceramidase-like [K01201; EC 3.2.1.45]
  132753612: lysosomal acid glucosylceramidase-like [K01201; EC 3.2.1.45]
  132725698: non-lysosomal glucosylceramidase-like [K17108; EC 3.2.1.45]

The pathway described above: Other glycan degradation - Ruditapes philippinarum (Manila clam)
KEGG pathway rphi00511
Class: Metabolism > Glycan biosynthesis and metabolism
